Chorismate biosynthesis in Pseudomonas kuykendallii

Class: Metabolic intermediate biosynthesis. Proteins placed by automatic annotation (unreviewed entries).

Sub-pathway: chorismate from D-erythrose 4-phosphate and phosphoenolpyruvate
Step 1 of 7: 3-deoxy-7-phosphoheptulonate synthase (EC 2.5.1.54). Genes: SAMN05216287_0021 (A0A1H2QE65), SAMN05216287_3587 (A0A1H3DW84)
  D-erythrose 4-phosphate + phosphoenolpyruvate + H2O = 7-phospho-2-dehydro-3-deoxy-D-arabino-heptonate + phosphate [RHEA:14717]
Step 2 of 7: 3-dehydroquinate synthase (EC 4.2.3.4). Genes: aroB (SAMN05216287_1321, A0A1H2VRC6)
  7-phospho-2-dehydro-3-deoxy-D-arabino-heptonate = 3-dehydroquinate + phosphate [RHEA:21968]
Step 3 of 7: 3-dehydroquinate dehydratase (EC 4.2.1.10). Genes: aroQ (SAMN05216287_0239, A0A2W5F555)
  3-dehydroquinate = 3-dehydroshikimate + H2O [RHEA:21096]
Step 4 of 7: shikimate dehydrogenase (NADP(+)) (EC 1.1.1.25). Genes: aroE (SAMN05216287_3957, A0A2W5EQH9)
  shikimate + NADP(+) = 3-dehydroshikimate + NADPH + H(+) [RHEA:17737]
Step 5 of 7: shikimate kinase (EC 2.7.1.71). Genes: aroK (SAMN05216287_1320, A0A1H2VR50)
  shikimate + ATP = 3-phosphoshikimate + ADP + H(+) [RHEA:13121]
Step 6 of 7: 3-phosphoshikimate 1-carboxyvinyltransferase (EC 2.5.1.19). Genes: aroA (SAMN05216287_4186, A0A1H3FUX3), aroA (SAMN05216287_4332, A0A1H3GEF2)
  3-phosphoshikimate + phosphoenolpyruvate = 5-O-(1-carboxyvinyl)-3-phosphoshikimate + phosphate [RHEA:21256]
Step 7 of 7: chorismate synthase (EC 4.2.3.5). Genes: aroC (SAMN05216287_2838, A0A1H3BGW3)
  5-O-(1-carboxyvinyl)-3-phosphoshikimate = chorismate + phosphate [RHEA:21020]
